Photosynthesis - antenna proteins - Scytonema sp. HK-05
KEGG pathway scyt00196
Organism: Scytonema sp. HK-05 (Prokaryotes > Bacteria > Cyanobacteriota > Scytonema)
Derived from the reference map by orthology, which does not show that the pathway is active here.
Class: Metabolism > Energy metabolism

The chlorophyll-binding subunits of photosystems I and II are internal antenna light-harvesting proteins of oxygenic photosynthesis. The antenna proteins that exist in phycobilisomes in cyanobacteria and light-harvesting chlorophyll protein complexes in green plants act as peripheral antenna systems, enabling more efficient absorption of light energy.

Genes:
apcA_1 (SAMD_03820): allophycocyanin alpha subunit [K02092]
apcA_2 (SAMD_54250): allophycocyanin alpha subunit ApcA [K02092]
SAMD_61830: phycobilisome protein ApcA [K02092]
SAMD_61820: allophycocyanin beta subunit [K02093]
SAMD_61810: phycobilisome linker domain-containing protein ApcC [K02094]
SAMD_12520: phycobilisome protein [K02095]
SAMD_61840: phycobilisome protein [K02096]
SAMD_72570: allophycocyanin beta subunit [K02097]
SAMD_57470: phycocyanin alpha subunit [K02284]
SAMD_57480: phycocyanin beta subunit [K02285]
SAMD_57460: CpcD phycobilisome linker-like protein [K02286]
cpcD (SAMD_57450): rod-capping linker polypeptide [K02287]
cpcE (SAMD_57440): phycocyanobilin lyase alpha subunit [K02288; EC 4.4.1.32]
cpcF (SAMD_57430): phycocyanobilin lyase beta subunit [K02289; EC 4.4.1.32]
cpcG4 (SAMD_57400): phycobilisome rod-core linker protein cpcG [K02290]
cpcG2 (SAMD_57410): phycobilisome rod-core linker protein cpcG [K02290]
SAMD_57420: phycobilisome linker polypeptide [K02290]
